Organism: Rattus norvegicus (translated from human by orthology)
Evidence: text mining, prediction, high-throughput screens or automatic expansion of pathway diagrams; not curated as such by hand

Text-mined or predicted regulation:
1. Transcription factors without a cited paper, each regulates transcription of [this gene product]: A0A8I5ZMQ8, Egr1, Ets1, Fos, Foxa1 [PAZAR, DoRothEA confidence D]; A6ILF7, A6KID6, Cebpb [ENCODE-distal]; Satb1 [ReMap, DoRothEA confidence D]; Spi1 [ARACNe-GTEx, ENCODE-distal, ENCODE-proximal, JASPAR, PAZAR, DoRothEA confidence B]

Target: Nckap1l
Identifier: A0A8I6AH32